Benzoate degradation in Pseudomonas faucium
Subsystem of 2740518.4 (emmamglass/ProbioticsAndWomensHealth), a genome-scale metabolic model of Pseudomonas faucium. It holds 21 reactions and 52 genes.
The model file names no subsystems; reactions are grouped by the subsystem or pathway that their identifiers have in BiGG, VMH, KEGG or MetaCyc, so a group may be only a fragment of its pathway.
The model names genes by KEGG entries, such as sya:A6768_18570. These are probably homologs, not this organism's own genes.

1. rxn03864, EC 1.1.1.-
   2-Hydroxycyclohexane-1-carboxyl-CoA + NAD → 2-Oxocyclohexane-1-carbonyl-CoA + NADH + H+  (cytosol)
   Genes: sya:A6768_18570 or msd:MYSTI_04826 or amd:AMED_7214

2. 4-Carboxymuconolactone carboxy-lyase, EC 4.1.1.44
   4-Carboxymuconolactone + H+ → 3-oxoadipate-enol-lactone + CO2  (cytosol)
   Genes: erz:ER308_13535 or star:G3545_05350 or ppuh:B479_15610 or ppun:PP4_47710 or rav:AAT18_24240 or psv:PVLB_20470 or ppun:PP4_09290 or amq:AMETH_1373

3. 4-Carboxymethylbut-3-en-4-olide enol-lactonohydrolase, EC 3.1.1.24
   3-oxoadipate-enol-lactone + H2O ⇌ 3-Oxoadipate + H+  (cytosol)
   Genes: dmr:Deima_1216 or fli:Fleli_2156 or mci:Mesci_6252 or bsd:BLASA_2762 or rav:AAT18_24240 or ppun:PP4_12810 or psv:PVLB_04920

4. 4-Hydroxy-4-Methyl-2-Oxoglutarate Pyruvate-Lyase (Pyruvate-Forming), EC 4.1.3.17
   Parapyruvate ⇌ 2 Pyruvate  (cytosol)
   Genes: aau:AAur_pTC20111 or nml:Namu_3330 or stre:GZL_00903

5. 4-Carboxy-4-Hydroxy-2-Oxoadipate Oxaloacetate-Lyase (Pyruvate-Forming), EC 4.1.3.17
   4-Carboxy-4-hydroxy-2-oxoadipate ⇌ Oxaloacetate + Pyruvate  (cytosol)
   Genes: aau:AAur_pTC20111 or nml:Namu_3330 or stre:GZL_00903

6. benzoate 1,2-dioxygenase, EC 1.14.12.10
   NADH + O2 + H+ + Benzoate → cis-1,2-dihydroxybenzoate + NAD  (cytosol)
   Genes: hoh:Hoch_5279 or ppg:PputGB1_2686 or ppu:PP_3161 or psin:CAK95_27525 or ppw:PputW619_2709

7. (1R,6S)-1,6-Dihydroxycyclohexa-2,4-Diene-1-Carboxylate:Nad+ Oxidoreductase (Decarboxylating), EC 1.3.1.25
   cis-1,2-dihydroxybenzoate + NAD → NADH + CO2 + Catechol  (cytosol)
   Genes: ppun:PP4_25400

8. Catechol:oxygen 1,2-oxidoreductase(decyclizing), EC 1.13.11.1
   O2 + Catechol → cis,cis-Muconate + 2 H+  (cytosol)
   Genes: pput:L483_19275 or ppun:PP4_21190 or ppg:PputGB1_2206 or ppw:PputW619_2703

9. 2,5-Dihydro-5-oxofuran-2-acetate lyase (decyclizing), EC 5.5.1.1
   cis,cis-Muconate + H+ ⇌ (+)-Muconolactone  (cytosol)
   Genes: ppg:PputGB1_2204 or ppw:PputW619_2705

10. (S)-5-oxo-2,5-dihydrofuran-2-acetate delta3-delat2-isomerase, EC 5.3.3.4
   (+)-Muconolactone → 3-oxoadipate-enol-lactone  (cytosol)
   Genes: ppf:Pput_2054

11. Catechol:oxygen 2,3-oxidoreductase(decyclizing), EC 1.13.11.2
   O2 + Catechol → 2-Hydroxymuconic semialdehyde + H+  (cytosol)
   Genes: fre:Franean1_3736

12. rxn03898, EC 1.14.12.10
   NADPH + O2 + H+ + Benzoate → NADP + cis-1,2-dihydroxybenzoate  (cytosol)
   Genes: hoh:Hoch_5279 or ppg:PputGB1_2686 or ppu:PP_3161 or psin:CAK95_27525 or ppw:PputW619_2709

13. 3-hydroxypimeloyl-CoA:NAD+ oxidoreductase, EC 1.1.1.259
   3-Hydroxypimelyl-CoA + NAD ⇌ 3-Ketopimelyl-CoA + NADH + H+  (cytosol)
   Genes: ppun:PP4_35730 or pput:L483_07920 or cbw:RR42_s3042

14. dicarboxylate 3oxoacyl-coa thiolase (c7:0), EC 2.3.1.-
   3-Ketopimelyl-CoA + CoA ⇌ Glutaryl-CoA + Acetyl-CoA  (cytosol)
   Genes: ppu:PP_3280 or ppf:Pput_3605 or pfe:PSF113_3405

15. (S)-3-Hydroxybutanoyl-CoA:NADP+ oxidoreductase, EC 1.1.1.157
   NADPH + H+ + Acetoacetyl-CoA ⇌ NADP + (S)-3-Hydroxybutyryl-CoA  (cytosol)
   Genes: pter:C2L65_38050 or ppw:PputW619_2195 or ppuh:B479_13110 or pfe:PSF113_3404

16. 2-Carboxy-2,5-dihydro-5-oxofuran-2-acetate lyase (decyclizing), EC 5.5.1.2
   4-Carboxymuconolactone → H+ + 3-Carboxy-cis,cis-muconate  (cytosol)
   Genes: ppf:Pput_4344

17. 2,3-dihydroxybenzenesulfonate 2,3-dioxygenase, EC 1.13.11.2
   3-Sulfocatechol + H2O + O2 → 2 H+ + Sulfite + 2-Hydroxymuconate  (cytosol)
   Genes: fre:Franean1_3736

18. 4-oxalocrotonate tautomerase, EC 5.3.2.-, 5.3.2.6
   2-Hydroxymuconate ⇌ 4-Oxalocrotonate  (cytosol)
   Genes: buo:BRPE64_BCDS04600 or ppg:PputGB1_2281

19. 4-Hydroxybenzoate,Nadph:Oxygen Oxidoreductase (3-Hydroxylating), EC 1.14.13.2, 1.14.13.33
   NADPH + O2 + H+ + 4-Hydroxybenzoate → H2O + NADP + Protocatechuate  (cytosol)
   Genes: ppw:PputW619_1946

20. Protocatechuate:oxygen 3,4-oxidoreductase (decyclizing), EC 1.13.11.3
   O2 + Protocatechuate → 3-Carboxy-cis,cis-muconate + 2 H+  (cytosol)
   Genes: ppx:T1E_0830 or ppuh:B479_22555

21. 2-Pyrone-4,6-dicarboxylate lactonohydrolase, EC 3.1.1.57
   H2O + 2-Pyrone-4,6-dicarboxylate ⇌ 4-Carboxy-2-hydroxyhexa-2,4-dienedioate + H+  (cytosol)
   Genes: bpar:BN117_2264 or brk:CWS35_19305

Genes: ppu:PP_3280, ppf:Pput_3605, pfe:PSF113_3405, sya:A6768_18570, msd:MYSTI_04826, amd:AMED_7214, erz:ER308_13535, star:G3545_05350, ppuh:B479_15610, ppun:PP4_47710, rav:AAT18_24240, psv:PVLB_20470, ppun:PP4_09290, amq:AMETH_1373, aau:AAur_pTC20111, nml:Namu_3330, stre:GZL_00903, dmr:Deima_1216, fli:Fleli_2156, mci:Mesci_6252, bsd:BLASA_2762, ppun:PP4_12810, psv:PVLB_04920, hoh:Hoch_5279, ppg:PputGB1_2686, ppu:PP_3161, psin:CAK95_27525, ppw:PputW619_2709, ppx:T1E_0830, ppuh:B479_22555, ppg:PputGB1_2204, ppw:PputW619_2705, buo:BRPE64_BCDS04600, ppg:PputGB1_2281, pput:L483_19275, ppun:PP4_21190, ppg:PputGB1_2206, ppw:PputW619_2703, ppun:PP4_35730, pput:L483_07920, cbw:RR42_s3042, pter:C2L65_38050, ppw:PputW619_2195, ppuh:B479_13110, pfe:PSF113_3404, ppf:Pput_4344, fre:Franean1_3736, ppw:PputW619_1946, bpar:BN117_2264, brk:CWS35_19305, ppun:PP4_25400, ppf:Pput_2054